# External stimuli response > pathogen > defense mechanisms > WRKY33-dependent plant immunity > transcription factor (WRKY33)

Organism: Capsicum annuum
Source: MapMan bin assignment (PLAZA 5.0)

Genes assigned to this bin (2):
- CAN.G1063.1
- CAN.G474.19

Identifier: 26.9.3.3.1
Parent bin: External stimuli response > pathogen > defense mechanisms > WRKY33-dependent plant immunity
